Hexose metabolism in Pseudooceanicola marinus

Class: Carbohydrate metabolism. Proteins placed by automatic annotation (unreviewed entries).

Member: aldose 1-epimerase (EC 5.1.3.3). Genes: galM (PSM7751_03740, A0A1X7A562)
  alpha-D-glucose = beta-D-glucose [RHEA:10264]
